Terpenoid biosynthesis in Aspergillus taichungensis

Class: Secondary metabolite biosynthesis. Proteins placed by automatic annotation (unreviewed entries).

Member: 4-hydroxybenzoate polyprenyltransferase (EC 2.5.1.39). Genes: BDW42DRAFT_34811 (A0A2J5HFH2)
  an all-trans-polyprenyl diphosphate + 4-hydroxybenzoate = a 4-hydroxy-3-(all-trans-polyprenyl)benzoate + diphosphate [RHEA:44504]
